Glycerophospholipid metabolism in Allomesorhizobium camelthorni

Class: Membrane lipid metabolism. Proteins placed by automatic annotation (unreviewed entries).

Member: glycerol-3-phosphate dehydrogenase [NAD(P)(+)] (EC 1.1.1.94); glycerol-3-phosphate dehydrogenase (NAD(+)) (EC 1.1.1.8). Genes: gpsA (G6N73_00525, A0A6G4W4J3)
  sn-glycerol 3-phosphate + NAD(+) = dihydroxyacetone phosphate + NADH + H(+) [RHEA:11092]
  sn-glycerol 3-phosphate + NADP(+) = dihydroxyacetone phosphate + NADPH + H(+) [RHEA:11096]
